Polypeptide chain elongation in Panaeolus cyanescens

Class: Protein biosynthesis. Proteins placed by automatic annotation (unreviewed entries).

Member. Genes: CVT24_002839 (A0A409VMT8)
  ATP + H2O = ADP + phosphate + H(+) [RHEA:13065]
Other members. Genes: MEF1 (CVT24_003827, A0A409YXE2)
